IMP biosynthesis via salvage pathway in Corchorus olitorius

Class: Purine metabolism. Proteins placed by automatic annotation (unreviewed entries).

Other members. Genes: COLO4_14507 (A0A1R3JS62)
